Pyridoxal 5'-phosphate salvage in Polynucleobacter meluiroseus

Class: Cofactor metabolism. Proteins placed by automatic annotation (unreviewed entries).

Sub-pathway: pyridoxal 5'-phosphate from pyridoxine 5'-phosphate
Step 1 of 1: pyridoxal 5'-phosphate synthase (EC 1.4.3.5). Genes: pdxH (SAMN06295945_1646, A0A240E1G0)
  pyridoxine 5'-phosphate + O2 = pyridoxal 5'-phosphate + H2O2 [RHEA:15149]
  pyridoxamine 5'-phosphate + O2 + H2O = pyridoxal 5'-phosphate + H2O2 + NH4(+) [RHEA:15817]
